Organism: Ostreococcus lucimarinus
Source: MapMan bin assignment (Mercator4 X4, Ensembl Plants 39)

Genes assigned to this bin (1):
- OSTLU_51965 (hypothetical protein)

MapMan bin: Nutrient uptake > nitrogen assimilation > ammonium assimilation > glutamate synthase activities > Fd-dependent glutamate synthase
Identifier: 25.1.5.2.1
Parent bin: Nutrient uptake > nitrogen assimilation > ammonium assimilation > glutamate synthase activities
